A KEGG organism pathway
Organism: Pseudogemmobacter blasticus (Prokaryotes > Bacteria > Alphaproteobacteria > Pseudogemmobacter)
Derived from the reference map by orthology, which does not show that the pathway is active here.

## Reactions
Methylphosphonate => alpha-D-Ribose 1-methylphosphonate 5-triphosphate. ATP + Methylphosphonate <=> alpha-D-Ribose 1-methylphosphonate 5-triphosphate + Adenine (R10185, EC 2.7.8.37). Catalysed by alpha-D-ribose 1-methylphosphonate 5-triphosphate synthase subunit PhnL: B6K69_00025; alpha-D-ribose 1-methylphosphonate 5-triphosphate synthase subunit PhnI: B6K69_00005; alpha-D-ribose 1-methylphosphonate 5-triphosphate synthase subunit PhnH: B6K69_17270; alpha-D-ribose 1-methylphosphonate 5-triphosphate synthase subunit PhnG: B6K69_17265.
alpha-D-Ribose 1-methylphosphonate 5-triphosphate => alpha-D-Ribose 1-methylphosphonate 5-phosphate. alpha-D-Ribose 1-methylphosphonate 5-triphosphate + H2O <=> alpha-D-Ribose 1-methylphosphonate 5-phosphate + Diphosphate (R10186, EC 3.6.1.63). Catalysed by alpha-D-ribose 1-methylphosphonate 5-triphosphate diphosphatase: B6K69_00040, B6K69_17230.
alpha-D-Ribose 1-methylphosphonate 5-phosphate => Methane + alpha-D-Ribose 1,2-cyclic phosphate 5-phosphate. alpha-D-Ribose 1-methylphosphonate 5-phosphate + S-Adenosyl-L-methionine + Reduced acceptor <=> alpha-D-Ribose 1,2-cyclic phosphate 5-phosphate + Methane + L-Methionine + 5'-Deoxyadenosine + Acceptor (R10204, EC 4.7.1.1). Catalysed by alpha-D-ribose 1-methylphosphonate 5-phosphate C-P lyase: B6K69_00010.
alpha-D-Ribose 1,2-cyclic phosphate 5-phosphate => D-Ribose 1,5-bisphosphate. alpha-D-Ribose 1,2-cyclic phosphate 5-phosphate + H2O <=> D-Ribose 1,5-bisphosphate (R10205, EC 3.1.4.55). Catalysed by phosphoribosyl 1,2-cyclic phosphate phosphodiesterase: B6K69_16890.

This pathway is Phosphonate and phosphinate metabolism - Pseudogemmobacter blasticus.
KEGG pathway rbl00440
Class: Metabolism > Metabolism of other amino acids

Natural products containing carbon-phosphorous bonds, so-called C-P compounds, are derivatives of phosphonate and phosphinate with substitution of alkyl group for hydrogen of phosphorus-hydrogen bonds. C-P compounds have been found in many organisms, but only protists and bacteria, mostly Actinobacteria, have biosynthetic capacity. A common reaction in the biosynthetic pathway is C-P bond forming reaction from phosphoenolpyruvate (PEP) to phosphonopyruvate (PnPy) catalyzed by PEP phosphomutase. 2-Aminoethylphosphonate (AEP) is the most abundant C-P compound in the natural world. AEP derivatives include phosphonoprotein, phosphonoglycan, and phosphonolipid. Other known C-P compounds are bioactive substances used in medicine (antibiotics) and agriculture (herbicide) such as fosfomycin, FR-33289, rhizocticin, and bialaphos.
